Butanoate metabolism in unclassified Ruminococcaceae (metagenomic species pangenome msp_2014)
Subsystem of Gut microbiome atlas model msp_2014, a genome-scale metabolic model of unclassified Ruminococcaceae (metagenomic species pangenome msp_2014). It holds 4 reactions.
The model file names no subsystems; reactions are grouped by the subsystem or pathway that their identifiers have in BiGG, VMH, KEGG or MetaCyc, so a group may be only a fragment of its pathway.

1. 4-Hydroxybutanoate:NAD+ oxidoreductase (rxn01201), EC 1.1.1.61
   NADH + H+ + 4-Oxobutanoate -> NAD + 4-Hydroxybutanoate  (cytosol)

2. acetyl-CoA: 4-hydroxybutanoate CoA transferase (rxn03641), EC 2.8.3.-
   Acetyl-CoA + 4-Hydroxybutanoate <-> Acetate + 4-Hydroxybutyryl-CoA  (cytosol)

3. 4-hydroxybutyryl-CoA dehydratase (rxn03642), EC 4.2.1.120
   4-Hydroxybutyryl-CoA <-> H2O + 3-Butenoyl-CoA  (cytosol)

4. Vinylacetyl-CoA delta3-delta2-isomerase (rxn02171), EC 5.3.3.3
   3-Butenoyl-CoA <-> Crotonyl-CoA  (cytosol)